A KEGG organism pathway
Organism: Bartonella machadoae (Prokaryotes > Bacteria > Alphaproteobacteria > Bartonella)
Genes are placed on KEGG's reference pathway by orthology. The organism may not use every step.

Reactions
- (Z)-But-2-ene-1,2,3-tricarboxylate <=> (2S,3R)-3-Hydroxybutane-1,2,3-tricarboxylate. (2S,3R)-3-Hydroxybutane-1,2,3-tricarboxylate <=> (Z)-But-2-ene-1,2,3-tricarboxylate + H2O (R04425, EC 4.2.1.99). Catalysed by aconitate hydratase A / 2-methylisocitrate dehydratase: acnA (LNM86_12715).
- Enzyme N6-(dihydrolipoyl)lysine => Enzyme N6-(lipoyl)lysine. Enzyme N6-(dihydrolipoyl)lysine + NAD+ <=> Enzyme N6-(lipoyl)lysine + NADH + H+ (R07618, EC 1.8.1.4). Catalysed by dihydrolipoyl dehydrogenase: lpdA (LNM86_02130), lpdA (LNM86_11970).
- Acetyl-CoA => Malonyl-CoA. ATP + Acetyl-CoA + HCO3- <=> ADP + Orthophosphate + Malonyl-CoA (R00742, EC 6.4.1.2). Catalysed by acetyl-CoA carboxylase, biotin carboxylase subunit: accC (LNM86_06690); acetyl-CoA carboxylase carboxyl transferase subunit alpha: LNM86_11890; acetyl-CoA carboxylase carboxyl transferase subunit beta: accD (LNM86_12235); acetyl-CoA carboxylase biotin carboxyl carrier protein: accB (LNM86_06695).
- Succinate <=> Succinyl-CoA. ATP + Succinate + CoA <=> ADP + Orthophosphate + Succinyl-CoA (R00405, EC 6.2.1.5). Catalysed by succinyl-CoA synthetase alpha subunit: sucD (LNM86_11985); succinyl-CoA synthetase beta subunit: sucC (LNM86_11990).

The pathway described above: Propanoate metabolism - Bartonella machadoae
KEGG pathway bmac00640
Class: Metabolism > Carbohydrate metabolism
